Hydrogen sulfide biosynthesis in Aquipseudomonas ullengensis

Class: Sulfur metabolism. Proteins placed by automatic annotation (unreviewed entries).

Sub-pathway: sulfite from sulfate
Step 1 of 3: sulfate adenylyltransferase (EC 2.7.7.4). Genes: cysD (H3H51_06595, A0A7W4LK97), cysD (H3H51_10830, A0A7W4QED7)
  sulfate + ATP + H(+) = adenosine 5'-phosphosulfate + diphosphate [RHEA:18133]
Step 1 of 3: sulfate adenylyltransferase (EC 2.7.7.4); adenylyl-sulfate kinase (EC 2.7.1.25). Genes: cysN (H3H51_06590, A0A7W4LK65), cysN (H3H51_10835, A0A7W4LLT7)
  sulfate + ATP + H(+) = adenosine 5'-phosphosulfate + diphosphate [RHEA:18133]
  adenosine 5'-phosphosulfate + ATP = 3'-phosphoadenylyl sulfate + ADP + H(+) [RHEA:24152]
